Hydrogen sulfide biosynthesis in Francisella frigiditurris

Class: Sulfur metabolism. Proteins placed by automatic annotation (unreviewed entries).

Sub-pathway: sulfite from sulfate
Step 1 of 3: sulfate adenylyltransferase (EC 2.7.7.4). Genes: cysN (KX01_492, A0A1J0KTA1), cysD (KX01_493, A0A1J0KVI9)
  sulfate + ATP + H(+) = adenosine 5'-phosphosulfate + diphosphate [RHEA:18133]
Step 2 of 3: adenylyl-sulfate kinase (EC 2.7.1.25). Genes: cysC (KX01_491, A0A1J0KS47)
  adenosine 5'-phosphosulfate + ATP = 3'-phosphoadenylyl sulfate + ADP + H(+) [RHEA:24152]
